# Lgmn
Organism: Mus musculus (translated from human by orthology)
Evidence: text mining, prediction, high-throughput screens or automatic expansion of pathway diagrams; not curated as such by hand
Identifier: O89017
Protein name: Legumain

Text-mined or predicted regulation:
- Transcription factors without a cited paper, each regulates transcription of Lgmn: Cebpa, Ctcf, E2f4, Egr1, Ets1, Fos, Foxa1, Gata3, Hnf4a, Sox2, Tfap2c [PAZAR, DoRothEA confidence D]; Gata6, Nfyb, Pax5, Tbx21, Thap11 [ReMap, DoRothEA confidence D]; Spi1, Stat1, Vdr [ARACNe-GTEx, PAZAR, DoRothEA confidence D]